# Protein biosynthesis > organelle machinery > plastidial ribosome > large ribosomal subunit proteome > component psRPL24

Organism: Oryza sativa Kitaake
Source: MapMan bin assignment (PLAZA 5.0)

Genes assigned to this bin (1):
- OsKitaake06g257203

Identifier: 17.7.2.1.22
Parent bin: Protein biosynthesis > organelle machinery > plastidial ribosome > large ribosomal subunit proteome
